# Mismatch repair - Ponticoccus alexandrii
KEGG pathway palx03430
Organism: Ponticoccus alexandrii (Prokaryotes > Bacteria > Alphaproteobacteria > Ponticoccus)
Derived from the reference map by orthology, which does not show that the pathway is active here.
Class: Genetic Information Processing > Replication and repair

[Genes]
  mutS (GQA70_19320): DNA mismatch repair protein MutS [K03555]
  mutL (GQA70_01310): DNA mismatch repair endonuclease MutL [K03572]
  GQA70_13215: UvrD-helicase domain-containing protein [K03657; EC 5.6.2.4]
  GQA70_12980: exodeoxyribonuclease VII large subunit [K03601; EC 3.1.11.6]
  GQA70_15835: exodeoxyribonuclease VII small subunit [K03602; EC 3.1.11.6]
  recJ (GQA70_05700): single-stranded-DNA-specific exonuclease RecJ [K07462; EC 3.1.-.-]
  ssb (GQA70_20385): single-stranded DNA-binding protein [K03111]
  ssb (GQA70_10065): single-stranded DNA-binding protein [K03111]
  dnaE (GQA70_15170): DNA polymerase III subunit alpha [K02337; EC 2.7.7.7]
  GQA70_00010: DNA polymerase III subunit beta [K02338; EC 2.7.7.7]
  GQA70_02525: DNA polymerase III subunit gamma/tau [K02343; EC 2.7.7.7]
  GQA70_15665: DNA polymerase III subunit delta [K02340; EC 2.7.7.7]
  GQA70_06485: DNA polymerase III subunit delta' [K02341; EC 2.7.7.7]
  dnaQ (GQA70_19395): DNA polymerase III subunit epsilon [K02342; EC 2.7.7.7]
  GQA70_07080: 3'-5' exonuclease [K02342; EC 2.7.7.7]
  GQA70_08000: DNA polymerase III subunit chi [K02339; EC 2.7.7.7]
  ligA (GQA70_10310): NAD-dependent DNA ligase LigA [K01972; EC 6.5.1.2]
